MapMan bin: Chromatin organisation > post-translational histone modification > histone deacetylation > HD1 histone deacetylase family > class-III histone deacetylase
Species: Capsicum annuum
Database: MapMan bin assignment (PLAZA 5.0)
Identifier: 12.3.2.1.3
Parent bin: Chromatin organisation > post-translational histone modification > histone deacetylation > HD1 histone deacetylase family

Genes assigned to this bin (1):
- CAN.G181.69
